AGORA2 Bacteroides timonensis AP1: Tryptophan metabolism
Organism: Bacteroides timonensis AP1
9 reactions and 7 genes.

1. anthranilate synthase (ANS), EC 4.1.3.27
   chorismate + L-glutamine => anthranilate + L-glutamate + H+ + Pyruvate  (cytosol)
   Genes: g.207957.CDS.3545 and g.207957.CDS.3668
   MetaNetX MNXR32743

2. anthranilate phosphoribosyltransferase (ANPRT), EC 2.4.2.18
   anthranilate + 5-Phospho-alpha-D-ribose 1-diphosphate => Diphosphate + N-(5-Phospho-D-ribosyl)anthranilate  (cytosol)
   Genes: g.207957.CDS.3695
   MetaNetX MNXR68365

3. phosphoribosylanthranilate isomerase (PRAI), EC 5.3.1.24
   N-(5-Phospho-D-ribosyl)anthranilate <=> 1-(2-Carboxyphenylamino)-1-deoxy-D-ribulose 5-phosphate  (cytosol)
   Genes: g.207957.CDS.2944
   MetaNetX MNXR4422

4. indole-3-glycerol-phosphate synthase (IGPS), EC 4.1.1.48
   1-(2-Carboxyphenylamino)-1-deoxy-D-ribulose 5-phosphate + H+ => C-(3-Indolyl)-glycerol 3-phosphate + CO2 + H2O  (cytosol)
   Genes: g.207957.CDS.3804
   MetaNetX MNXR3091

5. tryptophan synthase (indoleglycerol phosphate) (TRPS1), EC 4.2.1.20
   C-(3-Indolyl)-glycerol 3-phosphate + L-serine => Glyceraldehyde 3-phosphate + H2O + L-tryptophan  (cytosol)
   Genes: g.207957.CDS.3011 and g.207957.CDS.3198
   MetaNetX MNXR7565

6. Tryptophanase (L-tryptophan) (TRPAS2), EC 4.1.99.1
   H2O + L-tryptophan <=> Indole + Ammonium + Pyruvate  (cytosol)
   MetaNetX MNXR84349

7. tryptophan synthase (indole) (TRPS2), EC 4.2.1.122, 4.2.1.20
   Indole + L-serine => H2O + L-tryptophan  (cytosol)
   Genes: g.207957.CDS.3011 and g.207957.CDS.3198

8. tryptophan synthase (indoleglycerol phosphate) (TRPS3), EC 4.1.2.8, 4.2.1.20
   C-(3-Indolyl)-glycerol 3-phosphate => Glyceraldehyde 3-phosphate + Indole  (cytosol)
   Genes: g.207957.CDS.3011 and g.207957.CDS.3198

9. anthranilate synthase 2 (ANS2), EC 4.1.3.27
   chorismate + Ammonium => anthranilate + H2O + H+ + Pyruvate  (cytosol)
   Genes: g.207957.CDS.3668 and g.207957.CDS.3545
   MetaNetX MNXR81688

Genes: g.207957.CDS.3695, g.207957.CDS.3545, g.207957.CDS.3668, g.207957.CDS.3804, g.207957.CDS.2944, g.207957.CDS.3011, g.207957.CDS.3198